Lipoprotein biosynthesis (N-acyl transfer) in Corynebacterium falsenii

Class: Protein modification. Proteins placed by automatic annotation (unreviewed entries).

Member: apolipoprotein N-acyltransferase (EC 2.3.1.269). Genes: lnt (D3M95_03620, A0A418Q8B7)
  N-terminal S-1,2-diacyl-sn-glyceryl-L-cysteinyl-[lipoprotein] + a glycerophospholipid = N-acyl-S-1,2-diacyl-sn-glyceryl-L-cysteinyl-[lipoprotein] + a 2-acyl-sn-glycero-3-phospholipid + H(+) [RHEA:48228]
